Lipid metabolism > fatty acid biosynthesis > acetyl-CoA generation > malonyl-CoA decarboxylase
Chenopodium quinoa, MapMan bin assignment (PLAZA 5.0)

Identifier: 5.1.2.4
Parent bin: Lipid metabolism > fatty acid biosynthesis > acetyl-CoA generation

Genes assigned to this bin (2):
- AUR62012752
- LOC110731298 (malonyl-CoA decarboxylase, mitochondrial-like)
